# Nonribosomal peptide structures - Desulfatibacillum aliphaticivorans
KEGG pathway dal01054
Organism: Desulfatibacillum aliphaticivorans (Prokaryotes > Bacteria > Thermodesulfobacteriota > Desulfatibacillum)
Derived from the reference map by orthology, which does not show that the pathway is active here.
Class: Metabolism > Metabolism of terpenoids and polyketides

## Genes
* Dalk_4875: aspartate racemase [K01779; EC 5.1.1.13]
